# Valine, leucine and isoleucine biosynthesis - Mycobacterium kubicae
KEGG pathway mku00290
Organism: Mycobacterium kubicae (Prokaryotes > Bacteria > Actinomycetota > Mycobacterium)
Derived from the reference map by orthology, which does not show that the pathway is active here.
Class: Metabolism > Amino acid metabolism

Valine/isoleucine biosynthesis, pyruvate => valine / 2-oxobutanoate => isoleucine (module M00019, complete in this genome)
1. Pyruvate => (S)-2-Acetolactate. (S)-2-Acetolactate + CO2 <=> 2 Pyruvate (R00226, EC 2.2.1.6). Catalysed by acetolactate synthase I/II/III large subunit: I2456_02795, alsS (I2456_07585), I2456_08725, I2456_25380; acetolactate synthase I/III small subunit: ilvN (I2456_08730).
2. (S)-2-Acetolactate <=> 3-Hydroxy-3-methyl-2-oxobutanoic acid (R05071, EC 1.1.1.86). Catalysed by ketol-acid reductoisomerase: ilvC (I2456_08735).
3. 3-Hydroxy-3-methyl-2-oxobutanoic acid <=> (R)-2,3-Dihydroxy-3-methylbutanoate. (R)-2,3-Dihydroxy-3-methylbutanoate + NADP+ <=> 3-Hydroxy-3-methyl-2-oxobutanoic acid + NADPH + H+ (R04440, EC 1.1.1.86). Catalysed by ketol-acid reductoisomerase: ilvC.
* Alternative to steps 2-3: (S)-2-Acetolactate => (R)-2,3-Dihydroxy-3-methylbutanoate. (R)-2,3-Dihydroxy-3-methylbutanoate + NADP+ <=> (S)-2-Acetolactate + NADPH + H+ (R04439, EC 1.1.1.86). Catalysed by ketol-acid reductoisomerase: ilvC.
4. (R)-2,3-Dihydroxy-3-methylbutanoate => 3-Methyl-2-oxobutanoic acid. (R)-2,3-Dihydroxy-3-methylbutanoate <=> 3-Methyl-2-oxobutanoic acid + H2O (R04441, EC 4.2.1.9). Catalysed by dihydroxy-acid dehydratase: ilvD (I2456_02435).
5. 3-Methyl-2-oxobutanoic acid => L-Valine. L-Valine + 2-Oxoglutarate <=> 3-Methyl-2-oxobutanoic acid + L-Glutamate (R01214, EC 2.6.1.42). Catalysed by branched-chain amino acid aminotransferase: I2456_15700.
6. New starting compound: 2-Oxobutanoate => (S)-2-Aceto-2-hydroxybutanoate. Pyruvate + 2-Oxobutanoate <=> (S)-2-Aceto-2-hydroxybutanoate + CO2 (R08648, EC 2.2.1.6). Catalysed by acetolactate synthase I/II/III large subunit: I2456_02795, alsS, I2456_08725, I2456_25380; acetolactate synthase I/III small subunit: ilvN.
7. (S)-2-Aceto-2-hydroxybutanoate <=> (R)-3-Hydroxy-3-methyl-2-oxopentanoate (R05069, EC 1.1.1.86). Catalysed by ketol-acid reductoisomerase: ilvC.
8. (R)-3-Hydroxy-3-methyl-2-oxopentanoate <=> (R)-2,3-Dihydroxy-3-methylpentanoate. (R)-2,3-Dihydroxy-3-methylpentanoate + NADP+ <=> (R)-3-Hydroxy-3-methyl-2-oxopentanoate + NADPH + H+ (R05068, EC 1.1.1.86). Catalysed by ketol-acid reductoisomerase: ilvC.
9. (R)-2,3-Dihydroxy-3-methylpentanoate => (S)-3-Methyl-2-oxopentanoic acid. (R)-2,3-Dihydroxy-3-methylpentanoate <=> (S)-3-Methyl-2-oxopentanoic acid + H2O (R05070, EC 4.2.1.9). Catalysed by dihydroxy-acid dehydratase: ilvD.
10. (S)-3-Methyl-2-oxopentanoic acid => L-Isoleucine. L-Isoleucine + 2-Oxoglutarate <=> (S)-3-Methyl-2-oxopentanoic acid + L-Glutamate (R02199, EC 2.6.1.42). Catalysed by branched-chain amino acid aminotransferase: I2456_15700.

Leucine biosynthesis, 2-oxoisovalerate => 2-oxoisocaproate (module M00432, complete in this genome)
1. 3-Methyl-2-oxobutanoic acid + Acetyl-CoA => alpha-Isopropylmalate. alpha-Isopropylmalate + CoA <=> Acetyl-CoA + 3-Methyl-2-oxobutanoic acid + H2O (R01213, EC 2.3.3.13). Catalysed by 2-isopropylmalate synthase: leuA (I2456_26585).
2. alpha-Isopropylmalate <=> (2R,3S)-3-Isopropylmalate. alpha-Isopropylmalate <=> 2-Isopropylmaleate + H2O (R03968, EC 4.2.1.33). Catalysed by 3-isopropylmalate/(R)-2-methylmalate dehydratase large subunit: leuC (I2456_08790), I2456_18155; 3-isopropylmalate/(R)-2-methylmalate dehydratase small subunit: leuD (I2456_08795), I2456_18160. Then: (2R,3S)-3-Isopropylmalate <=> 2-Isopropylmaleate + H2O (R04001, EC 4.2.1.33). Catalysed by 3-isopropylmalate/(R)-2-methylmalate dehydratase large subunit: leuC, I2456_18155; 3-isopropylmalate/(R)-2-methylmalate dehydratase small subunit: leuD, I2456_18160.
3. (2R,3S)-3-Isopropylmalate => 4-Methyl-2-oxopentanoate. (2R,3S)-3-Isopropylmalate + NAD+ <=> (2S)-2-Isopropyl-3-oxosuccinate + NADH + H+ (R04426, EC 1.1.1.85). Catalysed by 3-isopropylmalate dehydrogenase: I2456_08750. Then: 4-Methyl-2-oxopentanoate + CO2 <=> (2S)-2-Isopropyl-3-oxosuccinate (R01652). Non-enzymatic.

Isoleucine biosynthesis, pyruvate => 2-oxobutanoate (module M00535, partly present)
1. Pyruvate => (R)-2-Methylmalate. Reaction R07399. No gene is listed for this step.
2. (R)-2-Methylmalate => 2-Methylmaleate. (R)-2-Methylmalate <=> 2-Methylmaleate + H2O (R03896, EC 4.2.1.35). Catalysed by 3-isopropylmalate/(R)-2-methylmalate dehydratase large subunit: leuC, I2456_18155; 3-isopropylmalate/(R)-2-methylmalate dehydratase small subunit: leuD, I2456_18160.
3. 2-Methylmaleate => D-erythro-3-Methylmalate. 2-Methylmaleate + H2O <=> D-erythro-3-Methylmalate (R03898, EC 4.2.1.35). Catalysed by 3-isopropylmalate/(R)-2-methylmalate dehydratase large subunit: leuC, I2456_18155; 3-isopropylmalate/(R)-2-methylmalate dehydratase small subunit: leuD, I2456_18160.
4. D-erythro-3-Methylmalate => 2-Oxobutanoate. 2-Oxobutanoate + CO2 + NADH + H+ <=> D-erythro-3-Methylmalate + NAD+ (R00994, EC 1.1.1.85). Catalysed by 3-isopropylmalate dehydrogenase: I2456_08750.

Further reactions
* L-Threonine => 2-Oxobutanoate. L-Threonine <=> 2-Oxobutanoate + Ammonia (R00996, EC 4.3.1.19). Catalysed by threonine dehydratase: ilvA (I2456_11755).
* 3-Methyl-2-oxobutanoic acid <=> L-Valine. L-Valine + Pyruvate <=> 3-Methyl-2-oxobutanoic acid + L-Alanine (R01215, EC 2.6.1.66). Catalysed by alanine-synthesizing transaminase: I2456_03305.
* L-Leucine <=> 4-Methyl-2-oxopentanoate. L-Leucine + 2-Oxoglutarate <=> 4-Methyl-2-oxopentanoate + L-Glutamate (R01090, EC 2.6.1.42). Catalysed by branched-chain amino acid aminotransferase: I2456_15700.

Modules complete in this genome
* Valine/isoleucine biosynthesis, pyruvate => valine / 2-oxobutanoate => isoleucine (M00019)
* Isoleucine biosynthesis, threonine => 2-oxobutanoate => isoleucine (M00570)
* Leucine biosynthesis, 2-oxoisovalerate => 2-oxoisocaproate (M00432)
